# Protein translocation > nucleus > nucleocytoplasmic transport > cargo receptor activities > transport karyopherin (XPO4)

Organism: Eragrostis curvula
Source: MapMan bin assignment (PLAZA 5.0)

Genes assigned to this bin (2):
- EJB05_22006
- EJB05_52282

Identifier: 23.5.1.2.12
Parent bin: Protein translocation > nucleus > nucleocytoplasmic transport > cargo receptor activities
